Organism: Lotus japonicus
Source: MapMan bin assignment (PLAZA 5.0)

Genes assigned to this bin (2):
- Lj5g0008167
- Lj1g0020070

MapMan bin: Cell cycle organisation > cytokinesis > preprophase microtubule organization > microtubule orientation regulator (CLASP)
Identifier: 13.4.1.4
Parent bin: Cell cycle organisation > cytokinesis > preprophase microtubule organization
